Organism: Methanonatronarchaeum sp. AMET-Sl, genome GCF_029854155.1 (Euryarchaeota); 2 of 8 orthologous groups of one pathway present.

- UbiE, Ubiquinone/menaquinone biosynthesis C-methylase UbiE/MenG (COG2226): QEN48_RS00155 (WP_280108395.1, 230 aa), QEN48_RS01115 (WP_280108581.1, 225 aa), QEN48_RS01800 (WP_280108706.1, 242 aa), QEN48_RS02740 (WP_280108879.1, 203 aa), QEN48_RS03175 (WP_280108957.1, 221 aa), QEN48_RS03665 (WP_280109049.1, 248 aa), QEN48_RS05935 (WP_280107983.1, 204 aa), QEN48_RS06700 (WP_280108130.1, 199 aa)
- BioB, Biotin synthase (COG0502; EC 2.8.1.6): QEN48_RS05365 (WP_280107875.1, 361 aa)
Not found in this genome: CypX (COG2124), BioW (COG1424), BioF (COG0156), BioA (COG0161), BioD (COG0132), BirA2 (COG0340)

Pathway or system: Biotin biosynthesis.
